Pathway: Pyrimidine metabolism - Woeseia oceani
KEGG pathway woc00240
Organism: Woeseia oceani (Prokaryotes > Bacteria > other Gammaproteobacteria > Woeseia)
Genes are placed on KEGG's reference pathway by orthology. The organism may not use every step.
Class: Metabolism > Nucleotide metabolism

Pyrimidine deoxyribonucleotide biosynthesis, UDP => dTTP (module M00938, complete in this genome)
1) UDP => dUDP. dUDP + Thioredoxin disulfide + H2O <=> Thioredoxin + UDP (R02018, EC 1.17.4.1). Catalysed by ribonucleoside-diphosphate reductase alpha chain: BA177_14470, BA177_16245; ribonucleoside-diphosphate reductase beta chain: BA177_16250.
2) dUDP <=> dUTP. ATP + dUDP <=> ADP + dUTP (R02331, EC 2.7.4.6). Catalysed by nucleoside-diphosphate kinase: BA177_05960.
3) dUTP => dUMP. dUTP + H2O <=> dUMP + Diphosphate (R02100, EC 3.6.1.23). Catalysed by dUTP diphosphatase: BA177_00765.
4) dUMP => dTMP. dUMP + 5,10-Methylenetetrahydrofolate <=> Dihydrofolate + dTMP (R02101, EC 2.1.1.45). Catalysed by thymidylate synthase: BA177_12735.
5) dTMP => dTDP. ATP + dTMP <=> ADP + dTDP (R02094, EC 2.7.4.9). Catalysed by dTMP kinase: BA177_09470.
6) dTDP <=> dTTP. ATP + dTDP <=> ADP + dTTP (R02093, EC 2.7.4.6). Catalysed by nucleoside-diphosphate kinase: BA177_05960.

Pyrimidine ribonucleotide biosynthesis, UMP => UDP/UTP,CDP/CTP (module M00052, complete in this genome)
1) UMP <=> UDP. ATP + UMP <=> ADP + UDP (R00158, EC 2.7.4.22). Catalysed by uridylate kinase: BA177_07565.
2) UDP <=> UTP. ATP + UDP <=> ADP + UTP (R00156, EC 2.7.4.6). Catalysed by nucleoside-diphosphate kinase: BA177_05960.
3) UTP => CTP. ATP + UTP + Ammonia <=> ADP + Orthophosphate + CTP (R00571, EC 6.3.4.2). Catalysed by CTP synthase: BA177_07640. Alternatively: ATP + UTP + L-Glutamine + H2O <=> ADP + Orthophosphate + CTP + L-Glutamate (R00573, EC 6.3.4.2). Catalysed by CTP synthase: BA177_07640.
4) CTP <=> CDP. ATP + CDP <=> ADP + CTP (R00570, EC 2.7.4.6). Catalysed by nucleoside-diphosphate kinase: BA177_05960.

Deoxyribonucleotide biosynthesis, ADP/GDP/CDP/UDP => dATP/dGTP/dCTP/dUTP (module M00053, complete in this genome)
1) ADP => dADP. dADP + Thioredoxin disulfide + H2O <=> Thioredoxin + ADP (R02017, EC 1.17.4.1). Catalysed by ribonucleoside-diphosphate reductase alpha chain: BA177_14470, BA177_16245; ribonucleoside-diphosphate reductase beta chain: BA177_16250.
2) dADP => dATP. ATP + dADP <=> ADP + dATP (R01137, EC 2.7.4.6). Catalysed by nucleoside-diphosphate kinase: BA177_05960.
3) New starting compound: GDP => dGDP. dGDP + Thioredoxin disulfide + H2O <=> GDP + Thioredoxin (R02019, EC 1.17.4.1). Catalysed by ribonucleoside-diphosphate reductase alpha chain: BA177_14470, BA177_16245; ribonucleoside-diphosphate reductase beta chain: BA177_16250.
4) dGDP => dGTP. ATP + dGDP <=> ADP + dGTP (R01857, EC 2.7.4.6). Catalysed by nucleoside-diphosphate kinase: BA177_05960.
5) New starting compound: CDP => dCDP. dCDP + Thioredoxin disulfide + H2O <=> Thioredoxin + CDP (R02024, EC 1.17.4.1). Catalysed by ribonucleoside-diphosphate reductase alpha chain: BA177_14470, BA177_16245; ribonucleoside-diphosphate reductase beta chain: BA177_16250.
6) dCDP <=> dCTP. ATP + dCDP <=> ADP + dCTP (R02326, EC 2.7.4.6). Catalysed by nucleoside-diphosphate kinase: BA177_05960.
7) New starting compound: UDP => dUDP. Reaction R02018 (BA177_14470, BA177_16245, BA177_16250), as in step 1 of module M00938.
8) dUDP <=> dUTP. Reaction R02331 (BA177_05960), as in step 2 of module M00938.

De novo pyrimidine biosynthesis, glutamine (+ PRPP) => UMP (module M00051, partly present)
1) L-Glutamine => Carbamoyl phosphate. 2 ATP + L-Glutamine + HCO3- + H2O <=> 2 ADP + Orthophosphate + L-Glutamate + Carbamoyl phosphate (R00575, EC 6.3.5.5). Catalysed by carbamoyl-phosphate synthase large subunit: BA177_10175; carbamoyl-phosphate synthase small subunit: BA177_10180.
2) Carbamoyl phosphate => N-Carbamoyl-L-aspartate. Carbamoyl phosphate + L-Aspartate <=> Orthophosphate + N-Carbamoyl-L-aspartate (R01397, EC 2.1.3.2). Catalysed by aspartate carbamoyltransferase catalytic subunit: BA177_03215.
3) N-Carbamoyl-L-aspartate <=> (S)-Dihydroorotate. (S)-Dihydroorotate + H2O <=> N-Carbamoyl-L-aspartate (R01993, EC 3.5.2.3). Catalysed by dihydroorotase: BA177_02465.
4) (S)-Dihydroorotate <=> Orotate. (S)-Dihydroorotate + NAD+ <=> Orotate + H+ + NADH (R01869, EC 1.3.1.14). Catalysed by dihydroorotate dehydrogenase electron transfer subunit: BA177_03210; dihydroorotate dehydrogenase (NAD+) catalytic subunit: BA177_18175.
5) Orotate + 5-Phospho-alpha-D-ribose 1-diphosphate <=> Orotidine 5'-phosphate. Orotidine 5'-phosphate + Diphosphate <=> Orotate + 5-Phospho-alpha-D-ribose 1-diphosphate (R01870, EC 2.4.2.10). Catalysed by orotate phosphoribosyltransferase: BA177_00775.
6) Orotidine 5'-phosphate => UMP. Orotidine 5'-phosphate <=> UMP + CO2 (R00965, EC 4.1.1.23). Catalysed by orotidine-5'-phosphate decarboxylase: BA177_17865.

Pyrimidine degradation, uracil => beta-alanine, thymine => 3-aminoisobutanoate (module M00046, partly present)
1) Uracil <=> 5,6-Dihydrouracil. Reaction R00978 or R00977. No gene is listed for this step.
2) 5,6-Dihydrouracil <=> 3-Ureidopropionate. 5,6-Dihydrouracil + H2O <=> 3-Ureidopropionate (R02269, EC 3.5.2.2). Catalysed by dihydropyrimidinase: BA177_02690.
3) 3-Ureidopropionate => beta-Alanine. 3-Ureidopropionate + H2O <=> beta-Alanine + CO2 + Ammonia (R00905, EC 3.5.1.6). Catalysed by beta-ureidopropionase / N-carbamoyl-L-amino-acid hydrolase: BA177_11505.
4) New starting compound: Thymine <=> (R)-5,6-Dihydrothymine. Reaction R01415 or R11026. No gene is listed for this step.
5) (R)-5,6-Dihydrothymine <=> (R)-3-Ureidoisobutyrate. (R)-5,6-Dihydrothymine + H2O <=> (R)-3-Ureidoisobutyrate (R03055, EC 3.5.2.2). Catalysed by dihydropyrimidinase: BA177_02690.
6) (R)-3-Ureidoisobutyrate => (R)-3-Amino-2-methylpropanoate. (R)-3-Ureidoisobutyrate + H2O <=> (R)-3-Amino-2-methylpropanoate + CO2 + Ammonia (R04666, EC 3.5.1.6). Catalysed by beta-ureidopropionase / N-carbamoyl-L-amino-acid hydrolase: BA177_11505.

Further reactions
* Uracil => UMP. UMP + Diphosphate <=> Uracil + 5-Phospho-alpha-D-ribose 1-diphosphate (R00966, EC 2.4.2.9). Catalysed by uracil phosphoribosyltransferase: BA177_13140.
* UMP => Uridine. UMP + H2O <=> Uridine + Orthophosphate (R00963, EC 3.1.3.5). Catalysed by 5'-nucleotidase: BA177_05150; 5'/3'-nucleotidase: BA177_07670; 5'-nucleotidase / UDP-sugar diphosphatase: BA177_15455.
* UMP => Uracil. UMP + H2O <=> Uracil + D-Ribose 5-phosphate (R12955, EC 3.2.2.10). Catalysed by pyrimidine/purine-5'-nucleotide nucleosidase: BA177_03100.
* dUMP => dUDP. ATP + dUMP <=> ADP + dUDP (R02098, EC 2.7.4.9). Catalysed by dTMP kinase: BA177_09470.
* dUMP => Deoxyuridine. dUMP + H2O <=> Deoxyuridine + Orthophosphate (R02102, EC 3.1.3.5). Catalysed by 5'-nucleotidase: BA177_05150; 5'/3'-nucleotidase: BA177_07670; 5'-nucleotidase / UDP-sugar diphosphatase: BA177_15455.
* Deoxyuridine => dUMP. ATP + Deoxyuridine <=> ADP + dUMP (R02099, EC 2.7.1.21). Catalysed by thymidine kinase: BA177_09035.
* Deoxyuridine <=> Uracil. Deoxyuridine + Orthophosphate <=> Uracil + 2-Deoxy-D-ribose 1-phosphate (R02484, EC 2.4.2.4). Catalysed by thymidine phosphorylase: BA177_15480.
* dTMP => Thymidine. dTMP + H2O <=> Thymidine + Orthophosphate (R01569, EC 3.1.3.5). Catalysed by 5'-nucleotidase: BA177_05150; 5'/3'-nucleotidase: BA177_07670; 5'-nucleotidase / UDP-sugar diphosphatase: BA177_15455.
* Thymidine => dTMP. ATP + Thymidine <=> ADP + dTMP (R01567, EC 2.7.1.21). Catalysed by thymidine kinase: BA177_09035.
* dTMP => Thymine. dTMP + H2O <=> Thymine + 2-Deoxy-D-ribose 1-phosphate (R12956, EC 3.2.2.10). Catalysed by pyrimidine/purine-5'-nucleotide nucleosidase: BA177_03100.
* Thymidine <=> Thymine + 2-Deoxy-D-ribose 1-phosphate. Thymidine + Orthophosphate <=> Thymine + 2-Deoxy-D-ribose 1-phosphate (R01570, EC 2.4.2.4). Catalysed by thymidine phosphorylase: BA177_15480.
* dTTP => dTMP. dTTP + H2O <=> dTMP + Diphosphate (R11323, EC 3.6.1.9, 3.6.1.-). Catalysed by nucleoside triphosphate diphosphatase: BA177_08925; nucleoside triphosphate pyrophosphatase: BA177_12955.
* UTP => UMP. UTP + H2O <=> UMP + Diphosphate (R00662, EC 3.6.1.9, 3.6.1.-). Catalysed by nucleoside triphosphate diphosphatase: BA177_08925; nucleoside triphosphate pyrophosphatase: BA177_12955.
* CTP => CMP. CTP + H2O <=> CMP + Diphosphate (R00515, EC 3.6.1.9, 3.6.1.-). Catalysed by nucleoside triphosphate diphosphatase: BA177_08925; nucleoside triphosphate pyrophosphatase: BA177_12955.
* CMP => Cytosine. CMP + H2O <=> Cytosine + D-Ribose 5-phosphate (R00510, EC 3.2.2.10). Catalysed by pyrimidine/purine-5'-nucleotide nucleosidase: BA177_03100.
* CMP => Cytidine. CMP + H2O <=> Cytidine + Orthophosphate (R00511, EC 3.1.3.5). Catalysed by 5'-nucleotidase: BA177_05150; 5'/3'-nucleotidase: BA177_07670; 5'-nucleotidase / UDP-sugar diphosphatase: BA177_15455.
* CMP <=> CDP. ATP + CMP <=> ADP + CDP (R00512, EC 2.7.4.25). Catalysed by CMP/dCMP kinase: BA177_09850.
* dCMP => Deoxycytidine. dCMP + H2O <=> Deoxycytidine + Orthophosphate (R01664, EC 3.1.3.5). Catalysed by 5'-nucleotidase: BA177_05150; 5'/3'-nucleotidase: BA177_07670; 5'-nucleotidase / UDP-sugar diphosphatase: BA177_15455.
* Deoxycytidine => dCMP. ATP + Deoxycytidine <=> ADP + dCMP (R01666, EC 2.7.1.74). Catalysed by deoxyadenosine/deoxycytidine kinase: BA177_08405.
* dCMP <=> dCDP. ATP + dCMP <=> ADP + dCDP (R01665, EC 2.7.4.25). Catalysed by CMP/dCMP kinase: BA177_09850.
* 2'-Deoxy-5-hydroxymethylcytidine-5'-diphosphate => 2'-Deoxy-5-hydroxymethylcytidine-5'-triphosphate. 2'-Deoxy-5-hydroxymethylcytidine-5'-diphosphate + ATP <=> 2'-Deoxy-5-hydroxymethylcytidine-5'-triphosphate + ADP (R00139, EC 2.7.4.6). Catalysed by nucleoside-diphosphate kinase: BA177_05960.
* Deoxycytidine => Deoxyuridine. Deoxycytidine + H2O <=> Deoxyuridine + Ammonia (R02485, EC 3.5.4.5). Catalysed by cytidine deaminase: BA177_15465.
* dCTP => dUTP. dCTP + H2O <=> dUTP + Ammonia (R02325, EC 3.5.4.13). Catalysed by dCTP deaminase: dcd (BA177_11120).
* Cytidine => Uridine. Cytidine + H2O <=> Uridine + Ammonia (R01878, EC 3.5.4.5). Catalysed by cytidine deaminase: BA177_15465.
* P1,P4-Bis(5'-uridyl) tetraphosphate => UTP. P1,P4-Bis(5'-uridyl) tetraphosphate + H2O <=> UTP + UMP (R00969, EC 3.6.1.17). Catalysed by bis(5'-nucleosidyl)-tetraphosphatase: BA177_17835.
* 3'-UMP => Uridine. 3'-UMP + H2O <=> Uridine + Orthophosphate (R01877, EC 3.1.3.6). Catalysed by 5'/3'-nucleotidase: BA177_07670.
* 3'-CMP => Cytidine. 3'-CMP + H2O <=> Cytidine + Orthophosphate (R02370, EC 3.1.3.6). Catalysed by 5'/3'-nucleotidase: BA177_07670.

Modules complete in this genome
* Pyrimidine ribonucleotide biosynthesis, UMP => UDP/UTP,CDP/CTP (M00052)
* Deoxyribonucleotide biosynthesis, ADP/GDP/CDP/UDP => dATP/dGTP/dCTP/dUTP (M00053)
* Pyrimidine deoxyribonucleotide biosynthesis, UDP => dTTP (M00938)
